EMBL GEMs Solemya elarraichensis gill symbiont: Exchange and demand reactions
Organism: Solemya elarraichensis gill symbiont
95 reactions.

Boundary reactions, extracellular space, both ways: D-Glucose; H2O; H+; L-Leucine; Chloride; L-alanine-D-glutamate-meso-2,6-diaminoheptanedioate-D-alanine; Acetaldehyde; Acetate; Phosphate; Ammonium; D-Alanyl-D-alanine; D-Alanine; Glycine; L-Arginine; Cys-Gly; Maltose; Fe3+; L-Lysine; Ornithine; L-Aspartate; Potassium; Methanol; Butyrate (n-C4:0); Benzoate; Calcium; Citrate; Magnesium; Mn2+; Co2+; Zinc; Formate; Cold adapted KDO(2)-lipid (A); Oxalate; CO2; Cu2+; O2; L-Glutamate; Dodecanoate (n-C12:0); D-Lactate; Dimethyl sulfide; Dimethyl sulfoxide; D-Serine; Phosphoethanolamine KDO(2)-lipid (A); Hexadecanoate (n-C16:0); Octadecanoate (n-C18:0); Octadecenoate (n-C18:1); Tetradecanoate (n-C14:0); Ethanol; H2; Fe2+; D-Fructose; Sn-Glycero-3-phosphoethanolamine; D-Galactose; D-Gluconate; D-Glucuronate; Glycerol 3-phosphate; Glycolate; Glycerol; Guanine; Hydrogen sulfide; Protoheme; L-Histidine; 4-Hydroxyphenylacetate; Hypoxanthine; Indole 3 acetaldehyde; L-Isoleucine; KDO(2)-lipid IV(A); L-Methionine; Molybdate; Undecaprenyl diphosphate; Nitrite; UMP; Nitrate; Orotate; Propionate (n-C3:0); Pyruvate; Sulfate; L-Tryptophan; L-Valine; Spermidine; Salmochelin-S4-Fe-III; Salmochelin-S4; Sulfite; Sulfur; Toluene; Thiosulfate; Tetradecenoate (n-C14:1); Undecaprenyl phosphate.

Boundary reactions, cytosol, leaves the system: 2-Octaprenyl-6-hydroxyphenol; P-Cresol; 4-Hydroxy-benzyl alcohol; 5'-deoxyribose; Bis-molybdopterin guanine dinucleotide; Lipoate (protein bound); Siroheme.